Tetrahydrofolate interconversion in Myroides guanonis

Class: One-carbon metabolism. Proteins placed by automatic annotation (unreviewed entries).

Member: glycine hydroxymethyltransferase (EC 2.1.2.1). Genes: glyA (SAMN04487893_1014, A0A1I3KN23)
  (6R)-5,10-methylene-5,6,7,8-tetrahydrofolate + glycine + H2O = (6S)-5,6,7,8-tetrahydrofolate + L-serine [RHEA:15481]
Member: methylenetetrahydrofolate reductase (NADH) (EC 1.5.1.54); methylenetetrahydrofolate reductase [NAD(P)H] (EC 1.5.1.20). Genes: SAMN04487893_11220 (A0A1I3T4I8)
  (6S)-5-methyl-5,6,7,8-tetrahydrofolate + NAD(+) = (6R)-5,10-methylene-5,6,7,8-tetrahydrofolate + NADH + H(+) [RHEA:19821]
Member: formate--tetrahydrofolate ligase (EC 6.3.4.3). Genes: fhs (SAMN04487893_11112, A0A1I3SMF7)
  (6S)-5,6,7,8-tetrahydrofolate + formate + ATP = (6R)-10-formyltetrahydrofolate + ADP + phosphate [RHEA:20221]
Member: methylenetetrahydrofolate dehydrogenase (NADP(+)) (EC 1.5.1.5); methenyltetrahydrofolate cyclohydrolase (EC 3.5.4.9). Genes: folD (SAMN04487893_106121, A0A1I3QUY5)
  (6R)-5,10-methylene-5,6,7,8-tetrahydrofolate + NADP(+) = (6R)-5,10-methenyltetrahydrofolate + NADPH [RHEA:22812]
  (6R)-5,10-methenyltetrahydrofolate + H2O = (6R)-10-formyltetrahydrofolate + H(+) [RHEA:23700]
